Pentose phosphate pathway - Microbacterium lushaniae
KEGG pathway mlz00030
Organism: Microbacterium lushaniae (Prokaryotes > Bacteria > Actinomycetota > Microbacterium)
Genes are placed on KEGG's reference pathway by orthology. The organism may not use every step.
Class: Metabolism > Carbohydrate metabolism

Pentose phosphate pathway (Pentose phosphate cycle) (module M00004, complete in this genome)
Step 1: beta-D-Glucose 6-phosphate => D-Glucono-1,5-lactone 6-phosphate. beta-D-Glucose 6-phosphate + NADP+ <=> D-Glucono-1,5-lactone 6-phosphate + NADPH + H+ (R02736, EC 1.1.1.363, 1.1.1.49). Catalysed by glucose-6-phosphate 1-dehydrogenase: F6J85_07435, F6J85_16910. Alternatively: beta-D-Glucose 6-phosphate + NAD+ <=> D-Glucono-1,5-lactone 6-phosphate + NADH + H+ (R10907, EC 1.1.1.363). Catalysed by glucose-6-phosphate 1-dehydrogenase: F6J85_07435, F6J85_16910.
Step 2: D-Glucono-1,5-lactone 6-phosphate => 6-Phospho-D-gluconate. D-Glucono-1,5-lactone 6-phosphate + H2O <=> 6-Phospho-D-gluconate (R02035, EC 3.1.1.31). Catalysed by 6-phosphogluconolactonase: pgl (F6J85_07425); 6-phosphogluconolactonase: F6J85_08150.
Step 3: 6-Phospho-D-gluconate => D-Ribulose 5-phosphate. 6-Phospho-D-gluconate + NADP+ <=> D-Ribulose 5-phosphate + CO2 + NADPH + H+ (R01528, EC 1.1.1.44). Catalysed by 6-phosphogluconate dehydrogenase: gndA (F6J85_11570), gnd (F6J85_13260). Alternatively: 6-Phospho-D-gluconate + NAD+ <=> D-Ribulose 5-phosphate + CO2 + NADH + H+ (R10221, EC 1.1.1.343). Catalysed by 6-phosphogluconate dehydrogenase: gndA, gnd.
Step 4: D-Ribulose 5-phosphate <=> D-Xylulose 5-phosphate (R01529, EC 5.1.3.1). Catalysed by ribulose-phosphate 3-epimerase: rpe (F6J85_08290).
Step 5: From the product of step 3: D-Ribulose 5-phosphate <=> D-Ribose 5-phosphate. D-Ribose 5-phosphate <=> D-Ribulose 5-phosphate (R01056, EC 5.3.1.6). Catalysed by ribose 5-phosphate isomerase B: F6J85_02230, F6J85_09625.
Step 6: D-Ribose 5-phosphate + D-Xylulose 5-phosphate <=> Sedoheptulose 7-phosphate + D-Glyceraldehyde 3-phosphate. Sedoheptulose 7-phosphate + D-Glyceraldehyde 3-phosphate <=> D-Ribose 5-phosphate + D-Xylulose 5-phosphate (R01641, EC 2.2.1.1). Catalysed by transketolase: F6J85_07450, F6J85_16475, F6J85_16480.
Step 7: Sedoheptulose 7-phosphate + D-Glyceraldehyde 3-phosphate <=> D-Erythrose 4-phosphate + D-Fructose 6-phosphate (R08575, EC 2.2.1.2). Catalysed by transaldolase: F6J85_03575, tal (F6J85_07445).
Step 8: D-Erythrose 4-phosphate + D-Xylulose 5-phosphate <=> D-Fructose 6-phosphate + D-Glyceraldehyde 3-phosphate. D-Fructose 6-phosphate + D-Glyceraldehyde 3-phosphate <=> D-Erythrose 4-phosphate + D-Xylulose 5-phosphate (R01067, EC 2.2.1.1). Catalysed by transketolase: F6J85_07450, F6J85_16475, F6J85_16480.
Step 9: D-Fructose 6-phosphate <=> alpha-D-Glucose 6-phosphate. alpha-D-Glucose 6-phosphate <=> D-Fructose 6-phosphate (R13199, EC 5.3.1.9). Catalysed by glucose-6-phosphate isomerase: F6J85_07130, F6J85_07440.
Step 10: alpha-D-Glucose 6-phosphate <=> beta-D-Glucose 6-phosphate (R02739, EC 5.3.1.9). Catalysed by glucose-6-phosphate isomerase: F6J85_07130, F6J85_07440.

Formaldehyde assimilation, ribulose monophosphate pathway (module M00345, partly present)
Step 1: D-Ribulose 5-phosphate + Formaldehyde <=> D-arabino-Hex-3-ulose 6-phosphate. Reaction R05338. No gene is listed for this step.
Step 2: D-arabino-Hex-3-ulose 6-phosphate <=> D-Fructose 6-phosphate. Reaction R05339. No gene is listed for this step.
Step 3: D-Fructose 6-phosphate => D-Fructose 1,6-bisphosphate. ATP + D-Fructose 6-phosphate <=> ADP + D-Fructose 1,6-bisphosphate (R00756, EC 2.7.1.11). Catalysed by ATP-dependent phosphofructokinase / diphosphate-dependent phosphofructokinase: F6J85_05690.
Step 4: D-Fructose 1,6-bisphosphate <=> D-Glyceraldehyde 3-phosphate. D-Fructose 1,6-bisphosphate <=> Glycerone phosphate + D-Glyceraldehyde 3-phosphate (R01068, EC 4.1.2.13). Catalysed by fructose-bisphosphate aldolase, class II: F6J85_08080, fbaA (F6J85_11345), F6J85_15625.

Further reactions
* D-Ribose 5-phosphate <=> 5-Phospho-alpha-D-ribose 1-diphosphate. ATP + D-Ribose 5-phosphate <=> AMP + 5-Phospho-alpha-D-ribose 1-diphosphate (R01049, EC 2.7.6.1). Catalysed by ribose-phosphate pyrophosphokinase: F6J85_11610.
* D-Xylulose 5-phosphate => D-Glyceraldehyde 3-phosphate. D-Xylulose 5-phosphate + Orthophosphate <=> Acetyl phosphate + D-Glyceraldehyde 3-phosphate + H2O (R01621, EC 4.1.2.9). Catalysed by xylulose-5-phosphate/fructose-6-phosphate phosphoketolase: F6J85_13805.
* D-Fructose 6-phosphate <=> D-Fructose 1,6-bisphosphate. Diphosphate + D-Fructose 6-phosphate <=> Orthophosphate + D-Fructose 1,6-bisphosphate (R00764, EC 2.7.1.90). Catalysed by ATP-dependent phosphofructokinase / diphosphate-dependent phosphofructokinase: F6J85_05690.
* D-Fructose 1,6-bisphosphate => D-Fructose 6-phosphate. D-Fructose 1,6-bisphosphate + H2O <=> D-Fructose 6-phosphate + Orthophosphate (R00762, EC 3.1.3.11). Catalysed by fructose-1,6-bisphosphatase II: glpX (F6J85_11340).
* alpha-D-Glucose 6-phosphate <=> beta-D-Fructose 6-phosphate (R02740, EC 5.3.1.9). Catalysed by glucose-6-phosphate isomerase: F6J85_07130, F6J85_07440.
* D-Gluconic acid => 6-Phospho-D-gluconate. ATP + D-Gluconic acid <=> ADP + 6-Phospho-D-gluconate (R01737, EC 2.7.1.12). Catalysed by gluconokinase: F6J85_14730.
* D-Glucono-1,5-lactone => D-Gluconic acid. D-Glucono-1,5-lactone + H2O <=> D-Gluconic acid (R01519, EC 3.1.1.17). Catalysed by gluconolactonase: F6J85_14860.
* D-Ribose <=> D-Ribose 5-phosphate. ATP + D-Ribose <=> ADP + D-Ribose 5-phosphate (R01051, EC 2.7.1.15). Catalysed by ribokinase: F6J85_03730, F6J85_17190.
* alpha-D-Ribose 1-phosphate <=> D-Ribose 5-phosphate (R01057, EC 5.4.2.2). Catalysed by phosphoglucomutase: F6J85_15445.
* 2-Deoxy-D-ribose 5-phosphate <=> D-Glyceraldehyde 3-phosphate. 2-Deoxy-D-ribose 5-phosphate <=> D-Glyceraldehyde 3-phosphate + Acetaldehyde (R01066, EC 4.1.2.4). Catalysed by deoxyribose-phosphate aldolase: deoC (F6J85_05675).
* Deoxyribose <=> 2-Deoxy-D-ribose 5-phosphate. 2-Deoxy-D-ribose 5-phosphate + ADP <=> Deoxyribose + ATP (R02750, EC 2.7.1.15). Catalysed by ribokinase: F6J85_03730, F6J85_17190.

Modules complete in this genome
* Pentose phosphate pathway (Pentose phosphate cycle) (M00004)
* PRPP biosynthesis, ribose-5P => PRPP (M00005)
* Pentose phosphate pathway, oxidative phase, glucose-6P => ribulose-5P (M00006)
* Pentose phosphate pathway, non-oxidative phase, fructose-6P => ribose-5P (M00007)
